Organism: Tarenaya hassleriana
Source: MapMan bin assignment (PLAZA 5.0)

Genes assigned to this bin (1):
- THA.LOC104800189

MapMan bin: Cell cycle organisation > mitosis and meiosis > sister chromatid separation > spindle assembly checkpoint machinery > checkpoint protein (RAD17)
Identifier: 13.3.4.5.8
Parent bin: Cell cycle organisation > mitosis and meiosis > sister chromatid separation > spindle assembly checkpoint machinery
